DTDP-L-rhamnose biosynthesis in Photobacterium halotolerans

Class: Carbohydrate biosynthesis. Proteins placed by automatic annotation (unreviewed entries).

Member: dTDP-4-dehydrorhamnose 3,5-epimerase (EC 5.1.3.13). Genes: KY46_01180 (A0A0F5VH15)
  dTDP-4-dehydro-6-deoxy-alpha-D-glucose = dTDP-4-dehydro-beta-L-rhamnose [RHEA:16969]
Member: dTDP-4-dehydrorhamnose reductase (EC 1.1.1.133). Genes: KY46_01185 (A0A0F5VI06)
  dTDP-beta-L-rhamnose + NADP(+) = dTDP-4-dehydro-beta-L-rhamnose + NADPH + H(+) [RHEA:21796]
